Cell wall organisation > cutin and suberin > biosynthesis regulation > regulatory protein (CFL)
Acer truncatum, MapMan bin assignment (PLAZA 5.0)

Identifier: 21.9.3.2
Parent bin: Cell wall organisation > cutin and suberin > biosynthesis regulation

Genes assigned to this bin (2):
- Atru.chr11.2403
- Atru.chr1.737
